A KEGG organism pathway
Organism: Mycolicibacterium aubagnense (Prokaryotes > Bacteria > Actinomycetota > Mycolicibacterium)
Projected from a reference pathway through KEGG orthologs, so not all of it need apply to this organism.
Only part of this genome's gene assignments is listed here.

## Reaction sequence 1
Step 1: alpha-D-Glucose => alpha-D-Glucose 6-phosphate. ATP + alpha-D-Glucose <=> ADP + alpha-D-Glucose 6-phosphate (R01786, EC 2.7.1.2). Catalysed by glucokinase: MAUB_22530. Alternatively: Polyphosphate + alpha-D-Glucose <=> Polyphosphate + alpha-D-Glucose 6-phosphate (R02189, EC 2.7.1.63). Catalysed by polyphosphate glucokinase: MAUB_56780.
Step 2: alpha-D-Glucose 6-phosphate <=> D-Fructose 6-phosphate (R13199, EC 5.3.1.9). Catalysed by glucose-6-phosphate isomerase: pgi (MAUB_41380).
Step 3: D-Fructose 6-phosphate => D-Fructose 1,6-bisphosphate. ATP + D-Fructose 6-phosphate <=> ADP + D-Fructose 1,6-bisphosphate (R00756, EC 2.7.1.11). Catalysed by 6-phosphofructokinase 2: pfkB (MAUB_05570); ATP-dependent phosphofructokinase / diphosphate-dependent phosphofructokinase: pfkA_1 (MAUB_30770), pfkA_2 (MAUB_53750).
Step 4: D-Fructose 1,6-bisphosphate <=> Glycerone phosphate + D-Glyceraldehyde 3-phosphate (R01068, EC 4.1.2.13). Catalysed by fructose-bisphosphate aldolase, class II: fbaA (MAUB_25720), fba (MAUB_30860).
Step 5: Glycerone phosphate <=> D-Glyceraldehyde 3-phosphate. D-Glyceraldehyde 3-phosphate <=> Glycerone phosphate (R01015, EC 5.3.1.1). Catalysed by triosephosphate isomerase (TIM): tpiA (MAUB_03110).
Step 6: D-Glyceraldehyde 3-phosphate <=> 3-Phospho-D-glyceroyl phosphate. D-Glyceraldehyde 3-phosphate + Orthophosphate + NAD+ <=> 3-Phospho-D-glyceroyl phosphate + NADH + H+ (R01061, EC 1.2.1.12). Catalysed by glyceraldehyde 3-phosphate dehydrogenase (phosphorylating): gapA_1 (MAUB_03090), MAUB_04500, MAUB_05580, gapA_2 (MAUB_31230).
Step 7: 3-Phospho-D-glyceroyl phosphate <=> 3-Phospho-D-glycerate. ATP + 3-Phospho-D-glycerate <=> ADP + 3-Phospho-D-glyceroyl phosphate (R01512, EC 2.7.2.3). Catalysed by phosphoglycerate kinase: pgk (MAUB_03100).
Step 8: 3-Phospho-D-glycerate <=> 2-Phospho-D-glycerate. 2-Phospho-D-glycerate <=> 3-Phospho-D-glycerate (R01518, EC 5.4.2.11). Catalysed by 2,3-bisphosphoglycerate-dependent phosphoglycerate mutase: gpmA (MAUB_24100).
Step 9: 2-Phospho-D-glycerate <=> Phosphoenolpyruvate. 2-Phospho-D-glycerate <=> Phosphoenolpyruvate + H2O (R00658, EC 4.2.1.11). Catalysed by enolase 1/2/3: eno (MAUB_42350).
Step 10: Phosphoenolpyruvate => Pyruvate. ATP + Pyruvate <=> ADP + Phosphoenolpyruvate (R00200, EC 2.7.1.40). Catalysed by pyruvate kinase: MAUB_05610, pyk (MAUB_10300).

## Reaction sequence 2
Step 1: Oxaloacetate => Phosphoenolpyruvate. GTP + Oxaloacetate <=> GDP + Phosphoenolpyruvate + CO2 (R00431, EC 4.1.1.32). Catalysed by phosphoenolpyruvate carboxykinase (GTP): pckG (MAUB_35790). Alternatively: ITP + Oxaloacetate <=> IDP + Phosphoenolpyruvate + CO2 (R00726, EC 4.1.1.32). Catalysed by phosphoenolpyruvate carboxykinase (GTP): pckG.
Step 2: Phosphoenolpyruvate <=> 2-Phospho-D-glycerate. Reaction R00658 (eno), as in step 9 of reaction sequence 1.
Step 3: 2-Phospho-D-glycerate <=> 3-Phospho-D-glycerate. Reaction R01518 (gpmA), as in step 8 of reaction sequence 1.
Step 4: 3-Phospho-D-glycerate <=> 3-Phospho-D-glyceroyl phosphate. Reaction R01512 (pgk), as in step 7 of reaction sequence 1.
Step 5: 3-Phospho-D-glyceroyl phosphate <=> D-Glyceraldehyde 3-phosphate. Reaction R01061 (gapA_1, MAUB_04500, MAUB_05580, gapA_2), as in step 6 of reaction sequence 1.
Step 6: D-Glyceraldehyde 3-phosphate <=> Glycerone phosphate. Reaction R01015 (tpiA), as in step 5 of reaction sequence 1.
Step 7: Glycerone phosphate + D-Glyceraldehyde 3-phosphate <=> D-Fructose 1,6-bisphosphate. Reaction R01068 (fbaA, fba), as in step 4 of reaction sequence 1.
Step 8: D-Fructose 1,6-bisphosphate => D-Fructose 6-phosphate. D-Fructose 1,6-bisphosphate + H2O <=> D-Fructose 6-phosphate + Orthophosphate (R00762, EC 3.1.3.11). Catalysed by fructose-1,6-bisphosphatase II: glpX (MAUB_43400).

## Reaction sequence 3
Step 1: Pyruvate + Thiamin diphosphate => 2-(alpha-Hydroxyethyl)thiamine diphosphate. Pyruvate + Thiamin diphosphate <=> 2-(alpha-Hydroxyethyl)thiamine diphosphate + CO2 (R00014, EC 1.2.4.1). Catalysed by pyruvate dehydrogenase E1 component subunit alpha: pdhA (MAUB_08400); pyruvate dehydrogenase E1 component subunit beta: pdhB (MAUB_08410); pyruvate dehydrogenase E1 component: aceE_1 (MAUB_50770).
Step 2: 2-(alpha-Hydroxyethyl)thiamine diphosphate + Enzyme N6-(lipoyl)lysine <=> [Dihydrolipoyllysine-residue acetyltransferase] S-acetyldihydrolipoyllysine + Thiamin diphosphate (R03270, EC 1.2.4.1). Catalysed by pyruvate dehydrogenase E1 component subunit alpha: pdhA; pyruvate dehydrogenase E1 component subunit beta: pdhB; pyruvate dehydrogenase E1 component: aceE_1.
Step 3: [Dihydrolipoyllysine-residue acetyltransferase] S-acetyldihydrolipoyllysine <=> Acetyl-CoA + Enzyme N6-(dihydrolipoyl)lysine. Acetyl-CoA + Enzyme N6-(dihydrolipoyl)lysine <=> CoA + [Dihydrolipoyllysine-residue acetyltransferase] S-acetyldihydrolipoyllysine (R02569, EC 2.3.1.12). Catalysed by pyruvate dehydrogenase E2 component (dihydrolipoyllysine-residue acetyltransferase): MAUB_08420, MAUB_51500.
  Alternative to steps 1-3: Pyruvate => Acetyl-CoA. Pyruvate + CoA + NAD+ <=> Acetyl-CoA + CO2 + NADH + H+ (R00209, EC 1.2.1.104). Catalysed by pyruvate dehydrogenase E1 component subunit alpha: pdhA; pyruvate dehydrogenase E1 component subunit beta: pdhB; pyruvate dehydrogenase E1 component: aceE_1; dihydrolipoyl dehydrogenase: lpdA (MAUB_24390); pyruvate dehydrogenase E2 component (dihydrolipoyllysine-residue acetyltransferase): MAUB_08420, MAUB_51500. Alternatively: 2 Reduced ferredoxin + Acetyl-CoA + CO2 + 2 H+ <=> 2 Oxidized ferredoxin + Pyruvate + CoA (R01196, EC 1.2.7.11). Catalysed by 2-oxoglutarate/2-oxoacid ferredoxin oxidoreductase subunit alpha: MAUB_48990; 2-oxoglutarate/2-oxoacid ferredoxin oxidoreductase subunit beta: orB (MAUB_49000).
Step 4: Enzyme N6-(dihydrolipoyl)lysine <=> Enzyme N6-(lipoyl)lysine. Enzyme N6-(dihydrolipoyl)lysine + NAD+ <=> Enzyme N6-(lipoyl)lysine + NADH + H+ (R07618, EC 1.8.1.4). Catalysed by dihydrolipoyl dehydrogenase: lpdA.

## Further reactions
  alpha-D-Glucose <=> beta-D-Glucose (R01602, EC 5.1.3.3). Catalysed by aldose 1-epimerase: MAUB_38500.
  beta-D-Glucose => beta-D-Glucose 6-phosphate. ATP + beta-D-Glucose <=> ADP + beta-D-Glucose 6-phosphate (R01600, EC 2.7.1.2). Catalysed by glucokinase: MAUB_22530.
  beta-D-Glucose => beta-D-Glucose 6-phosphate. Polyphosphate + beta-D-Glucose <=> Polyphosphate + beta-D-Glucose 6-phosphate (R02187, EC 2.7.1.63). Catalysed by polyphosphate glucokinase: MAUB_56780.
  alpha-D-Glucose 6-phosphate <=> beta-D-Glucose 6-phosphate (R02739, EC 5.3.1.9). Catalysed by glucose-6-phosphate isomerase: pgi.
  alpha-D-Glucose 6-phosphate <=> beta-D-Fructose 6-phosphate (R02740, EC 5.3.1.9). Catalysed by glucose-6-phosphate isomerase: pgi.
  D-Fructose 6-phosphate <=> D-Fructose 1,6-bisphosphate. Diphosphate + D-Fructose 6-phosphate <=> Orthophosphate + D-Fructose 1,6-bisphosphate (R00764, EC 2.7.1.90). Catalysed by ATP-dependent phosphofructokinase / diphosphate-dependent phosphofructokinase: pfkA_1, pfkA_2.
  Pyruvate <=> Phosphoenolpyruvate. ATP + Pyruvate + H2O <=> AMP + Phosphoenolpyruvate + Orthophosphate (R00199, EC 2.7.9.2). Catalysed by pyruvate, water dikinase: ppsA (MAUB_05620).
  Acetate => Acetyl-CoA. ATP + Acetate + CoA <=> AMP + Diphosphate + Acetyl-CoA (R00235, EC 6.2.1.1). Catalysed by acetyl-CoA synthetase: acsA (MAUB_08390), MAUB_28280, MAUB_40490.
  Acetaldehyde <=> Acetate. Acetaldehyde + NAD+ + H2O <=> Acetate + NADH + H+ (R00710, EC 1.2.1.3). Catalysed by aldehyde dehydrogenase (NAD+): MAUB_11260, MAUB_12470, MAUB_12720, MAUB_12810, MAUB_34970, MAUB_36110, MAUB_38920, MAUB_40920.
  Acetaldehyde <=> Acetate. Acetaldehyde + NADP+ + H2O <=> Acetate + NADPH + H+ (R00711, EC 1.2.1.-). Catalysed by aldehyde dehydrogenase: MAUB_20980.
  Ethanol <=> Acetaldehyde. Ethanol + NADP+ <=> Acetaldehyde + NADPH + H+ (R00746, EC 1.1.1.2). Catalysed by alcohol dehydrogenase (NADP+): adhC2 (MAUB_11610).
  Ethanol <=> Acetaldehyde. Ethanol + NAD+ <=> Acetaldehyde + NADH + H+ (R00754, EC 1.1.1.1). Catalysed by alcohol dehydrogenase: MAUB_25730; S-(hydroxymethyl)glutathione dehydrogenase / alcohol dehydrogenase: MAUB_35450, MAUB_38850; alcohol dehydrogenase, propanol-preferring: adhA (MAUB_08680), MAUB_18820.
  D-Glucose 1-phosphate <=> alpha-D-Glucose 6-phosphate (R00959, EC 5.4.2.2). Catalysed by phosphoglucomutase: pgm (MAUB_14260).

The pathway described above: Glycolysis / Gluconeogenesis - Mycolicibacterium aubagnense
KEGG pathway maub00010
Class: Metabolism > Carbohydrate metabolism

## Modules complete in this genome
  Glycolysis, core module involving three-carbon compounds (M00002)
  Gluconeogenesis, oxaloacetate => fructose-6P (M00003)
  Glycolysis (Embden-Meyerhof pathway), glucose => pyruvate (M00001)
  Pyruvate oxidation, pyruvate => acetyl-CoA (M00307)
